Organism: Sedimentitalea nanhaiensis. Proteins placed by automatic annotation (unreviewed entries).

Member: 4-hydroxybenzoate polyprenyltransferase (EC 2.5.1.39). Genes: ubiA (SAMN05216236_12045, A0A1I7CVV5)
  all-trans-octaprenyl diphosphate + 4-hydroxybenzoate = 4-hydroxy-3-(all-trans-octaprenyl)benzoate + diphosphate [RHEA:27782]
Member: 2-methoxy-6-polyprenyl-1,4-benzoquinol methylase (EC 2.1.1.201); demethylmenaquinone methyltransferase (EC 2.1.1.163). Genes: ubiE (SAMN05216236_11753, A0A1I7CK48)
  a 2-methoxy-6-(all-trans-polyprenyl)benzene-1,4-diol + S-adenosyl-L-methionine = a 5-methoxy-2-methyl-3-(all-trans-polyprenyl)benzene-1,4-diol + S-adenosyl-L-homocysteine + H(+) [RHEA:28286]
  a 2-demethylmenaquinol + S-adenosyl-L-methionine = a menaquinol + S-adenosyl-L-homocysteine + H(+) [RHEA:42640]
Member: 3-demethylubiquinol 3-O-methyltransferase (EC 2.1.1.64); 2-polyprenyl-6-hydroxyphenol methylase (EC 2.1.1.222). Genes: ubiG (SAMN05216236_11559, A0A1I7C9H7)
  a 3-demethylubiquinol + S-adenosyl-L-methionine = a ubiquinol + S-adenosyl-L-homocysteine + H(+) [RHEA:44380]
  a 3-(all-trans-polyprenyl)benzene-1,2-diol + S-adenosyl-L-methionine = a 2-methoxy-6-(all-trans-polyprenyl)phenol + S-adenosyl-L-homocysteine + H(+) [RHEA:31411]
Other members. Genes: SAMN05216236_102173 (A0A1I6YEY8), SAMN05216236_11333 (A0A1I7BZ41), SAMN05216236_11754 (A0A1I7CK53)

Pathway: ubiquinone biosynthesis (cofactor biosynthesis) in Sedimentitalea nanhaiensis.
